Organism: Rhizobium sophoriradicis. Proteins placed by automatic annotation (unreviewed entries).

Sub-pathway: D-alanine from L-alanine
Step 1 of 1: alanine racemase (EC 5.1.1.1). Genes: alr (CPT34_23210, A0A2A5KNS8), alr (CPT34_04915, A0A2A5KZ54)
  L-alanine = D-alanine [RHEA:20249]

Pathway: D-alanine biosynthesis (amino-acid biosynthesis) in Rhizobium sophoriradicis.
